Organism: Streptomyces turgidiscabies Car8. Proteins placed by automatic annotation (unreviewed entries).

Sub-pathway: 4-amino-2-methyl-5-diphosphomethylpyrimidine from 5-amino-1-(5-phospho-D-ribosyl)imidazole
Step 2 of 3: hydroxymethylpyrimidine kinase (EC 2.7.1.49); phosphooxymethylpyrimidine kinase (EC 2.7.4.7). Genes: thiD (STRTUCAR8_07816, L7FA07)
  4-amino-5-hydroxymethyl-2-methylpyrimidine + ATP = 4-amino-2-methyl-5-(phosphooxymethyl)pyrimidine + ADP + H(+) [RHEA:23096]
  4-amino-2-methyl-5-(phosphooxymethyl)pyrimidine + ATP = 4-amino-2-methyl-5-(diphosphooxymethyl)pyrimidine + ADP [RHEA:19893]

Sub-pathway: thiamine phosphate from 4-amino-2-methyl-5-diphosphomethylpyrimidine and 4-methyl-5-(2-phosphoethyl)-thiazole
Step 1 of 1: thiamine phosphate synthase (EC 2.5.1.3). Genes: thiE (STRTUCAR8_02993, L7ESY1)
  4-methyl-5-(2-phosphooxyethyl)-thiazole + 4-amino-2-methyl-5-(diphosphooxymethyl)pyrimidine + H(+) = thiamine phosphate + diphosphate [RHEA:22328]
  2-(2-carboxy-4-methylthiazol-5-yl)ethyl phosphate + 4-amino-2-methyl-5-(diphosphooxymethyl)pyrimidine + 2 H(+) = thiamine phosphate + CO2 + diphosphate [RHEA:47848]
  2-[(2R,5Z)-2-carboxy-4-methylthiazol-5(2H)-ylidene]ethyl phosphate + 4-amino-2-methyl-5-(diphosphooxymethyl)pyrimidine + 2 H(+) = thiamine phosphate + CO2 + diphosphate [RHEA:47844]

Sub-pathway: thiamine diphosphate from thiamine phosphate
Step 1 of 1: thiamine-phosphate kinase (EC 2.7.4.16). Genes: thiL (STRTUCAR8_07815, L7FBM4)
  thiamine phosphate + ATP = thiamine diphosphate + ADP [RHEA:15913]

Not placed at a step:
Member: glycine oxidase (EC 1.4.3.19). Genes: thiO (STRTUCAR8_02998, L7EUM9)
  glycine + O2 + H2O = glyoxylate + H2O2 + NH4(+) [RHEA:11532]
Member: phosphomethylpyrimidine synthase (EC 4.1.99.17). Genes: thiC (STRTUCAR8_05670, L7FIG5)
  5-amino-1-(5-phospho-beta-D-ribosyl)imidazole + S-adenosyl-L-methionine = 4-amino-2-methyl-5-(phosphooxymethyl)pyrimidine + CO + 5'-deoxyadenosine + formate + L-methionine + 3 H(+) [RHEA:24840]
Member: thiazole synthase (EC 2.8.1.10). Genes: thiG (STRTUCAR8_03000, L7ERP1)
  [ThiS sulfur-carrier protein]-C-terminal-Gly-aminoethanethioate + 2-iminoacetate + 1-deoxy-D-xylulose 5-phosphate = [ThiS sulfur-carrier protein]-C-terminal Gly-Gly + 2-[(2R,5Z)-2-carboxy-4-methylthiazol-5(2H)-ylidene]ethyl phosphate + 2 H2O + H(+) [RHEA:26297]

Pathway: thiamine diphosphate biosynthesis (cofactor biosynthesis) in Streptomyces turgidiscabies Car8.
